Organism: Zea mays
Source: MapMan bin assignment (MapMan store resource 537)

Genes assigned to this bin (4):
- LOC100275464 (uncharacterized LOC100275464)
- LOC100277775 (Chaperonin-like RbcX protein)
- LOC100277780 (uncharacterized LOC100277780)
- Zm00001d030963

MapMan bin: Photosynthesis > calvin cycle > ribulose-1,5-bisphosphat carboxylase/oxygenase (RuBisCo) activity > RuBisCo assembly > assembly factor (RbcX)
Identifier: 1.2.1.2.4
Parent bin: Photosynthesis > calvin cycle > ribulose-1,5-bisphosphat carboxylase/oxygenase (RuBisCo) activity > RuBisCo assembly
